Pyruvate metabolism - Glycine soja (wild soybean)
KEGG pathway gsj00620
Organism: Glycine soja (wild soybean) (Eukaryotes > Plants > Eudicots > Pea family)
Derived from the reference map by orthology, which does not show that the pathway is active here.
Class: Metabolism > Carbohydrate metabolism

C4-dicarboxylic acid cycle, NADP - malic enzyme type (module M00172, complete in this genome):
1. Phosphoenolpyruvate => Oxaloacetate. Orthophosphate + Oxaloacetate <=> H2O + Phosphoenolpyruvate + CO2 (R00345, EC 4.1.1.31). Catalysed by phosphoenolpyruvate carboxylase: 114414168, 114416788, 114417103, 114380578, 114375715, 114376254, 114380170, 114380060, 114369607, 114388461.
2. Oxaloacetate <=> (S)-Malate. (S)-Malate + NADP+ <=> Oxaloacetate + NADPH + H+ (R00343, EC 1.1.1.82). Catalysed by malate dehydrogenase (NADP+): 114372222, 114403577.
3. (S)-Malate <=> Pyruvate + CO2. (S)-Malate + NADP+ <=> Pyruvate + CO2 + NADPH + H+ (R00216, EC 1.1.1.40). Catalysed by malate dehydrogenase (oxaloacetate-decarboxylating)(NADP+): 114413553, 114407760, 114409139, 114424315, 114415172, 114376102, 114387794, 114390585.
4. Pyruvate <=> Phosphoenolpyruvate. ATP + Pyruvate + Orthophosphate <=> AMP + Phosphoenolpyruvate + Diphosphate (R00206, EC 2.7.9.1). Catalysed by pyruvate, orthophosphate dikinase: 114420101, 114393782.

Pyruvate oxidation, pyruvate => acetyl-CoA (module M00307, complete in this genome):
1. Pyruvate + Thiamin diphosphate => 2-(alpha-Hydroxyethyl)thiamine diphosphate. Pyruvate + Thiamin diphosphate <=> 2-(alpha-Hydroxyethyl)thiamine diphosphate + CO2 (R00014, EC 1.2.4.1). Catalysed by pyruvate dehydrogenase E1 component subunit alpha: 114418262, 114407838, 114396280, 114398832, 114423215, 114397949, 114390514, 114379606; pyruvate dehydrogenase E1 component subunit beta: 114421566, 114412767, 114402588, 114385083, 114384209, 114393884, 114385155.
2. 2-(alpha-Hydroxyethyl)thiamine diphosphate + Enzyme N6-(lipoyl)lysine <=> [Dihydrolipoyllysine-residue acetyltransferase] S-acetyldihydrolipoyllysine + Thiamin diphosphate (R03270, EC 1.2.4.1). Catalysed by pyruvate dehydrogenase E1 component subunit alpha: 114418262, 114407838, 114396280, 114398832, 114423215, 114397949, 114390514, 114379606; pyruvate dehydrogenase E1 component subunit beta: 114421566, 114412767, 114402588, 114385083, 114384209, 114393884, 114385155.
3. [Dihydrolipoyllysine-residue acetyltransferase] S-acetyldihydrolipoyllysine <=> Acetyl-CoA + Enzyme N6-(dihydrolipoyl)lysine. Acetyl-CoA + Enzyme N6-(dihydrolipoyl)lysine <=> CoA + [Dihydrolipoyllysine-residue acetyltransferase] S-acetyldihydrolipoyllysine (R02569, EC 2.3.1.12). Catalysed by pyruvate dehydrogenase E2 component (dihydrolipoyllysine-residue acetyltransferase): 114403258, 114418144, 114403272, 114413316, 114403191, 114371913, 114390770, 114372144.
- Alternative to steps 1-3: Pyruvate => Acetyl-CoA. Pyruvate + CoA + NAD+ <=> Acetyl-CoA + CO2 + NADH + H+ (R00209, EC 1.2.1.104). Catalysed by pyruvate dehydrogenase E1 component subunit alpha: 114418262, 114407838, 114396280, 114398832, 114423215, 114397949, 114390514, 114379606; pyruvate dehydrogenase E1 component subunit beta: 114421566, 114412767, 114402588, 114385083, 114384209, 114393884, 114385155; dihydrolipoyl dehydrogenase: 114419928, 114419982, 114392256, 114388466, 114394030, 114367743; pyruvate dehydrogenase E2 component (dihydrolipoyllysine-residue acetyltransferase): 114403258, 114418144, 114403272, 114413316, 114403191, 114371913, 114390770, 114372144.
4. Enzyme N6-(dihydrolipoyl)lysine <=> Enzyme N6-(lipoyl)lysine. Enzyme N6-(dihydrolipoyl)lysine + NAD+ <=> Enzyme N6-(lipoyl)lysine + NADH + H+ (R07618, EC 1.8.1.4). Catalysed by dihydrolipoyl dehydrogenase: 114419928, 114419982, 114392256, 114388466, 114394030, 114367743.

Further reactions:
- Oxaloacetate <=> (S)-Malate. (S)-Malate + NAD+ <=> Oxaloacetate + NADH + H+ (R00342, EC 1.1.1.37). Catalysed by malate dehydrogenase: 114377770, 114371130, 114381489; malate dehydrogenase: 114410847, 114421348, 114416798, 114419443, 114411857, 114422694, 114379829, 114377201, 114393002.
- Phosphoenolpyruvate => Pyruvate. ATP + Pyruvate <=> ADP + Phosphoenolpyruvate (R00200, EC 2.7.1.40). Catalysed by pyruvate kinase: 114411623, 114419823, 114403057, 114403245, 114422928, 114402536, 114407150, 114398116, 114403331, 114403515, 114400037, 114367997, 114391214, 114391601, 114372281, 114369126, 114371219, 114371248, 114382277, 114381631, 114371094, 114390409.
- Acetyl phosphate => Acetate. Acetyl phosphate + H2O <=> Acetate + Orthophosphate (R00317, EC 3.6.1.7). Catalysed by acylphosphatase: 114382805.
- Acetate <=> Acetyl adenylate. ATP + Acetate <=> Diphosphate + Acetyl adenylate (R00316, EC 6.2.1.1). Catalysed by acetyl-CoA synthetase: 114400183, 114390595; acetate/butyrate---CoA ligase: 114367524, 114419987, 114393522.
- Acetyl adenylate <=> Acetyl-CoA. Acetyl adenylate + CoA <=> AMP + Acetyl-CoA (R00236, EC 6.2.1.1). Catalysed by acetyl-CoA synthetase: 114400183, 114390595; acetate/butyrate---CoA ligase: 114367524, 114419987, 114393522.
- Acetyl-CoA => Acetoacetyl-CoA. 2 Acetyl-CoA <=> CoA + Acetoacetyl-CoA (R00238, EC 2.3.1.9). Catalysed by acetyl-CoA C-acetyltransferase: 114403775, 114420245, 114385080, 114392730.
- Acetyl-CoA => (S)-Malate. (S)-Malate + CoA <=> Acetyl-CoA + H2O + Glyoxylate (R00472, EC 2.3.3.9). Catalysed by malate synthase: 114412039, 114393247, 114394120.
- (S)-Malate <=> Pyruvate. (S)-Malate + NAD+ <=> Pyruvate + CO2 + NADH + H+ (R00214, EC 1.1.1.39). Catalysed by malate dehydrogenase (decarboxylating): 114394531, 114406445, 114418473, 114405779, 114366896.
- Acetyl-CoA => Malonyl-CoA. ATP + Acetyl-CoA + HCO3- <=> ADP + Orthophosphate + Malonyl-CoA (R00742, EC 6.4.1.2). Catalysed by acetyl-CoA carboxylase, biotin carboxylase subunit: 114421106, 114413496; acetyl-CoA carboxylase carboxyl transferase subunit alpha: 114395942, 114395443, 114395444; acetyl-CoA carboxylase carboxyl transferase subunit beta: accD (17675648); acetyl-CoA carboxylase biotin carboxyl carrier protein: 114400768, 114425151, 114397683, 114397707, 114381164; acetyl-CoA carboxylase / biotin carboxylase 1: 114409310.
- Acetyl-CoA => alpha-Isopropylmalate. alpha-Isopropylmalate + CoA <=> Acetyl-CoA + 3-Methyl-2-oxobutanoic acid + H2O (R01213, EC 2.3.3.13). Catalysed by 2-isopropylmalate synthase: 114405709, 114401781, 114399934, 114399935, 114381177, 114374601, 114381531, 114371065.
- (R)-Lactate => Pyruvate. (R)-Lactate + 2 Ferricytochrome c <=> Pyruvate + 2 Ferrocytochrome c + 2 H+ (R00197, EC 1.1.2.4). Catalysed by D-lactate dehydrogenase (cytochrome): 114407296.
- Oxaloacetate <=> Phosphoenolpyruvate. ATP + Oxaloacetate <=> ADP + Phosphoenolpyruvate + CO2 (R00341, EC 4.1.1.49). Catalysed by phosphoenolpyruvate carboxykinase (ATP): 114408938, 114414249, 114409171, 114414670, 114423018, 114368946.
- Phosphoenolpyruvate => Pyruvate. Nucleoside triphosphate + Pyruvate <=> NDP + Phosphoenolpyruvate (R02320, EC 2.7.1.40). Catalysed by pyruvate kinase: 114411623, 114419823, 114403057, 114403245, 114422928, 114402536, 114407150, 114398116, 114403331, 114403515, 114400037, 114367997, 114391214, 114391601, 114372281, 114369126, 114371219, 114371248, 114382277, 114381631, 114371094, 114390409.
- (S)-Malate <=> Fumarate. (S)-Malate <=> Fumarate + H2O (R01082, EC 4.2.1.2). Catalysed by fumarate hydratase, class II: 114372541, 114378704, 114378710.
- (S)-Lactate <=> Pyruvate. (S)-Lactate + NAD+ <=> Pyruvate + NADH + H+ (R00703, EC 1.1.1.27). Catalysed by L-lactate dehydrogenase: 114423812, 114412155, 114394159.
- Ethanol <=> Acetaldehyde. Ethanol + NADP+ <=> Acetaldehyde + NADPH + H+ (R00746, EC 1.1.1.2). Catalysed by alcohol dehydrogenase (NADP+): 114425569, 114396119, 114406198, 114406200, 114406202, 114415001, 114425141, 114395431, 114415017, 114396606.
- Acetaldehyde <=> Acetate. Acetaldehyde + NAD+ + H2O <=> Acetate + NADH + H+ (R00710, EC 1.2.1.3). Catalysed by aldehyde dehydrogenase (NAD+): 114420931, 114416464, 114410409, 114423167, 114415421, 114396613, 114409982, 114393880, 114389384, 114374306, 114380160, 114380766, 114372871, 114383616, 114381773, 114375692, 114386778, 114379111; aldehyde dehydrogenase family 7 member A1: 114386830, 114367858.
- Ethanol <=> Acetaldehyde. Ethanol + NAD+ <=> Acetaldehyde + NADH + H+ (R00754, EC 1.1.1.1). Catalysed by alcohol dehydrogenase: 114396580, 114415862, 114415880, 114419057, 114425553; S-(hydroxymethyl)glutathione dehydrogenase / alcohol dehydrogenase: 114400623, 114400645, 114406973, 114403760, 114400347, 114379976, 114379977, 114380456, 114384961, 114379530, 114370868; alcohol dehydrogenase class-P: 114383368, 114383177, 114415489, 114410101, 114410347, 114381318.
- (R)-S-Lactoylglutathione => (R)-Lactate. (R)-S-Lactoylglutathione + H2O <=> Glutathione + (R)-Lactate (R01736, EC 3.1.2.6). Catalysed by hydroxyacylglutathione hydrolase: 114408231, 114373655, 114371766, 114373518, 114382942, 114386408, 114379750.
- Methylglyoxal => (R)-Lactate. (R)-Lactate <=> Methylglyoxal + H2O (R09796, EC 4.2.1.130). Catalysed by D-lactate dehydratase: 114396507, 114395469.
- (R)-S-Lactoylglutathione <=> Methylglyoxal. (R)-S-Lactoylglutathione <=> Glutathione + Methylglyoxal (R02530, EC 4.4.1.5). Catalysed by lactoylglutathione lyase: 114413563, 114425549, 114421149, 114409114, 114418018, 114420177, 114375787, 114380534, 114388364, 114367218, 114373667.

Compounds on the reference map, across all species:
Pyruvate; Acetyl-CoA; Acetate; Oxaloacetate; Succinate; Formate; Thiamin diphosphate; Phosphoenolpyruvate; Malonyl-CoA; Acetaldehyde; Fumarate; (S)-Malate; (S)-Lactate; Acetyl phosphate; (R)-Lactate; Acetoacetyl-CoA; (S)-Lactaldehyde; Ethanol; Methylglyoxal; (R)-Lactaldehyde; (R)-2-Hydroxybutane-1,2,4-tricarboxylate; (R)-2-Ethylmalate; alpha-Isopropylmalate; Acetylenedicarboxylate; (R)-S-Lactoylglutathione; 2-Hydroxyethylenedicarboxylate; 2-(alpha-Hydroxyethyl)thiamine diphosphate; Acetyl adenylate; 2-Propylmalate; Enzyme N6-(lipoyl)lysine; Enzyme N6-(dihydrolipoyl)lysine; [Dihydrolipoyllysine-residue acetyltransferase] S-acetyldihydrolipoyllysine

Modules complete in this genome:
- C4-dicarboxylic acid cycle, NADP - malic enzyme type (M00172)
- CAM (Crassulacean acid metabolism), dark (M00168)
- Pyruvate oxidation, pyruvate => acetyl-CoA (M00307)
- CAM (Crassulacean acid metabolism), light (M00169)

Related pathways:
- Glycolysis / Gluconeogenesis; Citrate cycle (TCA cycle); Fatty acid biosynthesis; Alanine, aspartate and glutamate metabolism; Glycine, serine and threonine metabolism; Valine, leucine and isoleucine biosynthesis; Lysine biosynthesis; Glyoxylate and dicarboxylate metabolism; Propanoate metabolism; Butanoate metabolism; Nicotinate and nicotinamide metabolism
